Organism: Azospirillum lipoferum. Proteins placed by automatic annotation (unreviewed entries).

Sub-pathway: 2-dehydro-3-deoxy-D-gluconate from pectin
Step 4 of 5: 5-dehydro-4-deoxy-D-glucuronate isomerase (EC 5.3.1.17). Genes: kduI (FZ942_10780, A0A5A9GQ37)
  5-dehydro-4-deoxy-D-glucuronate = 3-deoxy-D-glycero-2,5-hexodiulosonate [RHEA:23896]

Pathway: pectin degradation (glycan metabolism) in Azospirillum lipoferum.
